# Mycena leptocephala CBHHK5/15 v1.0 (Myclep1)

Carbohydrate-active enzymes of this genome, by CAZy family (JGI protein ids).
Taxonomy ID: 230808
Lineage: cellular organisms; Eukaryota; Opisthokonta; Fungi; Dikarya; Basidiomycota; Agaricomycotina; Agaricomycetes; Agaricomycetidae; Agaricales; Marasmiineae; Mycenaceae; Mycena
PMID: 38942024
Glycoside Hydrolases (GH) in 912 proteins; GlycosylTransferases (GT) in 247 proteins; Polysaccharide Lyases (PL) in 50 proteins; Carbohydrate Esterases (CE) in 119 proteins; Auxiliary Activitys (AA) in 447 proteins; Carbohydrate-Binding Modules (CBM) in 345 proteins

GH1
  1938011
  2658149
  1606321
GH2
  1944195
  2309160
  2236564
  2530637
  2064658
  2515981
  2569364
  1974678
  2242496
  2232919
  1998132
GH2+CBM42+CBM42
  1889412
GH3
  2552460
  2308171
  1973279
  2416763
  2233343
  2231477
  2468641
  2354982
  474956
  2459801
  2446268
  1612283
  1667572
  2457243
  2666843
  2413969
  371202
  1155549
  1940634
  2574712
  1609527
  1502159
  1639876
  1988520
  1991530
  2188584
  2320659
  2333625
  2235583
  2237451
  14358
  2254251
GH5
  1626045
  1482266
  1885734
  1962889
  2576258
  1720332
  2678401
  2034523
  2658075
  2231858
  1724795
  2326683
  1939116
  2044491
  1538711
  1887218
  2411429
  2317688
  2655596
  2228127
  1963931
  2190435
  2228515
  2181008
  1939805
  2018463
  2066717
  2512157
  2669825
  2052340
  2306180
  2652314
  2340720
  854066
  1906805
  2401620
  2335151
  2552614
  1628113
  2444609
  2507040
  2503494
  2566024
  2357644
  2381342
  1958464
  2348594
  1104227
  2399668
  2681038
  1874823
  2674360
  2188589
  2229120
  2053263
  2340729
  2002666
  2130458
  1922167
  2228498
  2662522
  2685767
  1715672
GH6
  2234494
GH7
  2237515
  1699482
  1522346
  311600
  1657702
  2426689
  1674406
  2013067
  1649009
  2568596
  134339
  2312647
GH7+CBM1
  2413694
  2422702
  2542368
  1989007
  2666946
  2304251
  2317930
  2412107
  1675387
  2574442
  483524
GH9
  1944648
GH10
  2668818
  1881900
  1925907
  1713412
  1705517
  1925905
  33300
GH10+CBM1
  2656695
  2318516
  2319383
GH11
  389252
  2538497
  1626037
  2366090
  1663318
  2433831
  2331423
  1865837
  2490342
  1595420
  2581637
  1856356
  1921163
GH11+CBM1
  2549264
GH12
  2514374
  2325014
  2473113
  1872692
GH12+CBM1
  2311649
GH13
  1590783
  1934231
  2573615
  2370294
  2496782
  2252668
  2072442
  1873996
  2290630
  2232511
  1638952
  2671799
  1986333
  1905721
  2249138
  1201589
  2232980
  1714586
  2360750
  1596330
  2238129
  1615973
  1702103
  1526192
GH13+CBM20
  2272692
  1628335
  2276323
GH13+GH133
  2258474
GH13+GT5
  2246007
GH15
  1964116
GH15+CBM20
  2659592
  2325344
  2351693
GH16
  1714696
  2041078
  2235950
  1626583
  2011620
  2402336
  2493314
  2299340
  2464886
  2356685
  1592861
  1854032
  1717049
  1616295
  905075
  1865857
  1975979
  2456196
  1886368
  2525827
  2672370
  2233733
  1979752
  2246677
  2274464
  776304
  2372106
  2195810
  2346653
  2045244
  1881323
  2328503
  669433
  2232535
  2653150
  925835
  1616331
  1981350
  2564483
  2051137
  2673832
  2650200
  628160
  2045243
  2651561
  2322265
  2333161
  2545662
  2229948
  1597785
  1722029
  2537037
  1476035
  2365844
  489303
  501519
  2013799
  2011916
  1875344
  2277515
  1503936
  2357755
  1954235
  2235267
  2064619
  2362368
  1594991
  1620969
  1613903
  1620243
  2250450
  2241990
  2672612
  1955961
  2085095
  1910526
  2426249
  2183955
  2520766
  1882867
  2402339
GH17
  1859655
  2536699
  2338992
GH18
  2363049
  1625229
  1610125
  1959465
  1604151
  2411511
  2178528
  1623178
  2227423
  1639026
  2250456
  2234336
  2230093
  1493296
  2321575
  1623149
  2226245
  1587232
  1864435
  2672532
  1459130
  2443050
  1523664
  2310148
  1719486
  1605576
  1487535
  1864436
  2428343
  1936221
  2413559
  550943
  1547573
  2671149
  1989013
  2333355
  1012789
  1949693
  2304807
  1949806
  1625250
  1962428
  1601529
  2350971
  1651681
  2241544
  959668
  2415068
  1916979
  1600851
  2457347
  1709558
  2226254
GH18+CBM5
  2247468
  2495644
  736663
  2349049
GH18+CBM5+CBM5
  2432535
GH18+CBM50
  1654135
  2342474
GH20
  2510656
  1720097
  2420410
  2011635
  1111571
  2475856
  1640861
  2341406
GH23
  2661020
  1977148
  2302334
  2226277
  2229952
  2251747
  2312590
GH24
  1733742
  2187845
  1644828
  2194330
  2015761
GH25
  2436354
GH27
  2122697
  1992496
GH27+CBMnc
  2064459
  2004923
GH28
  2566459
  2576944
  1591741
  1863762
  1598348
  2339476
  2263859
  2328431
  2373999
  2265440
  2232542
  1900072
  1942011
  2312221
  2651606
  2252467
  1651659
  1616896
  1624618
  1734545
  2256525
  2439801
  2339477
  2000069
  2257801
  212933
  2315245
  1620600
  1596532
  2126969
  2035885
  2519690
  1598922
  2368651
  2250127
  2236079
  1598811
  2565238
  1709694
GH29
  2436064
  2358830
  2673597
  2333618
  2249621
GH30
  2236336
  1005043
  2254735
  2237141
  2031317
  2227542
  1488316
  1637866
  1532294
  2226839
  1961723
  2331680
  1604092
  1900982
  2501286
  2314877
  1616730
GH30+CBM1
  1705148
GH31
  1951828
  2234742
  1700332
  35948
  2290170
  1653389
  904049
  2663095
  822154
  1860313
  2345133
  2259060
  2568753
GH32
  2486011
GH35
  2422647
  2385455
  2303094
  2371186
  2226887
  2507243
  2147984
  1949169
  2009944
GH37
  1996316
  2003151
GH38
  1178805
  2079602
  1935477
  2349520
  2313307
  2673136
  2041709
  2059461
  2081061
  1941628
  1887345
  2341690
GH39
  2270457
  438995
  2232577
GH43
  1717333
  1120534
  2238150
  2254332
  2101210
  1508979
  2231438
  2259764
  2525454
  2276156
  2239760
  2319100
  2256141
GH43+CBM35
  1625231
  2024655
  88009
  869315
GH43+CBM91
  2237835
  2254317
  2234611
  1949498
  2512545
GH43+CBM91+CBM1
  2330444
GH43+CBMnc
  1616402
  1598115
  2249325
GH44
  2367118
  2669773
  2405277
  2671543
  2548775
  2672851
  1872509
  2235986
GH45
  1977027
  2231167
GH47
  1635690
  2659611
  2234954
  2357225
  2227431
  1586152
  2360358
  1992226
  1921201
  2351189
  2229263
  2357235
  1860600
  2372435
  1852662
  1594698
  2253406
  1897093
  486161
  2682878
  2059133
  2049854
  1712556
  1712058
  2364530
  2553218
  1852661
  1533145
  2231962
  2576279
GH51
  2250995
  2651512
  2247633
  1722542
  2416811
GH53
  372746
  1737321
GH54
  1652954
  2507016
  1874642
  2231957
  2235037
  2541180
GH54+CBM42
  2656436
  1922515
  2669065
  2252341
  2233800
  2667746
  1651316
  1612301
  2061394
  2669407
  1630510
GH55
  1644342
  2236250
  2324770
  1479158
  1638160
  939873
  1066482
  398548
  233683
  1901876
  2371145
  940716
  1478713
  940703
  2313854
  469301
  2230073
  2181141
  1887124
GH55+GH76
  2667241
  2669747
  2673914
GH62+CBM1
  2329661
  2581279
  2233211
  2239306
GH63
  2226210
GH67
  2556426
  1912248
  2545791
  2560177
GH71
  1705206
  2236852
  2069120
  1905367
  2203688
  2328018
  2523427
  1644958
  2331225
  486868
  976261
  756409
  2563615
  2340976
  1635050
  1700206
  2554218
  2248650
  2674327
  774457
  2237954
GH72
  2680361
  2466654
  2662702
  2466639
  1612353
  1915864
  2460570
  2326144
  2660093
  2335527
  2303501
  2312367
  1481149
  1612408
GH72+CBM43
  2476121
  1728526
  2154953
  2673653
  1697835
GH74
  1604234
GH74+CBM1
  2231024
GH75
  2486854
  1618220
  1929533
  1621942
  2329347
  1897588
  1550867
  1630912
  1626029
  1910435
  1723609
GH76
  2252296
  1120535
  1651715
  2573516
  2331620
  1644339
  2422179
  2214818
  2565168
  1978443
  1962115
  2473512
  1892258
  719211
GH78
  2374321
  2661790
  2400057
  2015668
  2332259
  2357214
  2232418
GH79
  2667960
  2655074
  2651278
  2542955
  1150239
  2681080
  1979676
  2051432
  2121238
  2235332
  1874516
  2247500
  1981037
  2346198
  2382214
  2354414
  2247524
  2554704
  2486469
  2234734
  2488578
  2240055
  2258595
  2677014
  1697130
  2369828
  2427187
  2291507
  2400859
  2337413
  2666945
  2385069
  2568620
  2402505
  1947807
  2655337
  2236077
  2239821
  2655190
  2446768
  2536207
  2360413
  2673988
  2666943
  1613621
  2440618
  86423
  2660105
  2667137
  1736550
  1623077
  2263792
GH81+CBM92
  2402812
GH85
  2251172
  587151
GH88
  2661706
  2324309
  1515025
  2239144
GH92
  1621853
  2540541
  2663085
  2231383
  2658772
  2188807
  2657943
  1624868
  1607094
  1853168
GH93
  2560391
  1003748
  1885313
GH95
  2507071
  2514589
  2233768
  1612776
  2664621
  2341483
  2411746
  2236591
  2661988
GH105
  2195724
  2226597
  1941778
GH114
  2312131
  1860933
GH115
  2673814
  2269594
GH125
  2478327
  1730472
  2675471
  2413127
  2683392
  1909570
  2252291
  1606066
GH128
  1639882
  1879524
  1916527
  1944827
  2442652
  2280106
  1653262
  2292550
  2668458
  1547088
  1715914
  1638911
  1882079
  2672771
  1016483
  1605717
  1716197
  2301580
  2027704
  2209171
  2273739
  1671200
  2252610
  1533488
  1860237
  1926285
  2270192
  2099605
  2570456
  1564723
  2316787
  1613226
  2293136
  2367201
  1966909
  1626279
  1610865
  1599452
  1639617
  2518385
  1640315
GH131+CBM1
  528541
  488728
GH133
  1676288
  1886277
  1903384
  2566296
GH135
  2230801
  1946022
  2290541
  1983726
  1658146
  1628611
  1945979
  2003105
  2375122
  1597872
  2375123
  2311759
  2081485
  2311758
  1996348
  2342816
GH152
  2395745
  2010988
  2233149
  1643642
  1663410
  2359760
  1636131
  877254
  1612115
  1633468
  2423862
  4957
  2363173
  2553816
  1947426
  1626870
  2239145
  2553837
  2363174
  1632434
  1639010
GH154
  1628107
GH195
  2014605
GHnc
  2261217
  877192
  947496
  1528661
  108836
  2484238
  1703246
  2339751
  2229217
  1927751
  2668732
  2272659
  2663714
  1706120
  20977
  1945859
  2538395
  2498384
  1718214
  87973
  2658738
  1494850
  2325507
  1669404
  1612091
  1599406
GT1
  1867356
  2286634
  2323241
  1737208
  2036917
  2023907
  1129628
  2246776
  1881517
  2525077
  2270159
  1609960
  2553333
  1881511
  2535981
  2452303
  2329704
  1624572
  2268169
  2476104
  2299741
  1623303
  2452442
  1909575
  2349407
  2288245
  1901573
  2562200
  1649872
  1608372
  1999169
  892025
  2230939
  1164800
  2570782
  1660912
  2663219
  1624597
  2340301
  2023706
  2558393
  2422482
  745741
  1902252
  1643769
  2363146
  1591576
  2398639
  2275953
  2656236
  1871088
  2452325
  1895989
  1923861
  1854190
  2034107
  2514753
  2421069
  1612277
  2340244
GT2
  2186120
  2343064
  2370092
  2198127
  2016919
  2362155
  2216752
  1634327
  2228866
  2249475
  2226505
  2664922
  2230318
  1625773
  1148199
  1950040
  1968263
  1548970
  2255448
  1598375
  2681173
  2239518
  1957166
GT3
  363036
GT4
  1964989
  2318335
  2666821
  2655949
  1939921
  2312676
  2390729
  2415369
  2556860
  2556826
  2077195
  1702358
  2318272
  2267764
  2318307
  2343178
  2126896
  2312717
  2415303
  146553
  2653607
  2265647
  2312718
  1866585
  1930251
  2653611
  2535677
  2655941
  2318277
  2653604
  2415291
  146628
  1933831
  2415287
  2312712
  2318311
  2265634
  2318297
  2655939
  2657902
  1048276
  1931367
  2510720
GT8
  1705668
  2229569
  2232004
  2270850
  2190144
GT15
  460149
  1593036
  652052
  1585449
  1959940
  2542313
  2249925
  2193596
  2273824
  2675082
  1849825
  2307091
  2254716
  2332728
  2237765
  1161176
  701873
  2279901
GT17
  2228928
GT20
  1958058
  878592
  1981360
GT21
  1701500
GT22
  2091072
  2245874
  2125689
  1950504
GT24
  2491463
  2326866
  1886904
  1980523
GT31
  2227610
GT32
  1859080
GT33
  2267189
  2266770
GT35
  2388546
  2421798
  1487398
  2020435
  1472293
  1541878
GT39
  1916720
  2010648
  829074
  1912615
  2031986
GT48
  2274404
  2023425
  732817
  2363175
  2689442
  2246041
  38367
  38363
GT49
  2228919
GT50
  1938178
GT57
  1949093
  2246437
GT58
  2226114
GT59
  1981505
GT66
  2200985
GT69
  2078689
  2242467
  1191584
  2094597
  1604342
  817201
  1989481
  2561990
GT76
  2248435
GT90
  2284546
  2232964
  2095172
  2063922
GTnc
  2324813
  1998984
  892850
  2019215
  2200509
  2012031
  2332260
  1594448
  2658103
  1636107
  1627513
  2304588
  2328091
  2555623
  1702254
  239972
  1644562
  2332383
  1609948
  2498298
  2564707
  2072589
  2304579
  2270126
  2020514
  2122286
  2360938
  1949951
  2233793
  501546
  2013919
  2446215
  1669409
  2571410
  1644559
  2036052
  2660139
  2451757
  2009366
  1999797
PL1
  1675929
  2239118
  2359768
  1708390
  2354146
  2391576
  2231673
  2565415
PL3
  2657939
  676001
  132103
PL4
  2082495
  1620484
  1635012
  2344131
  1886876
  2349921
  2304542
PL8
  1009631
  2229451
PL14
  2245863
  2445312
  2064357
  2235431
  1976016
  2077791
  1652619
PL14+PL14
  766787
PL20
  2362183
  1960154
  2040974
  2302370
PL26
  2536649
PL35
  2520270
  1964802
  2517297
PL38
  1949894
  2402184
  2255787
  1647672
  2409275
  1635704
  1902636
  2570765
  2658566
  2250454
  1725476
  1956116
  2268237
PL42
  2000120
CE1
  2478238
CE1+CBM1
  2243465
  2233339
  2285728
CE3
  1636716
CE4
  2445242
  2048253
  1955838
  2385076
  2537847
  347164
  2253002
  2241155
  2529930
  2040490
  2203627
  2042145
  2660098
  2425951
  1962077
  1980587
  1617304
  2524384
  2032927
  810337
  1715668
  2304404
  2047453
  2274264
  764019
  1723203
  2003875
  1084169
  2411493
  2097305
  2121803
  631376
  1624564
  2234871
  2032972
  2563352
  1723206
  2050177
  2656969
  2666040
  2236590
  1637939
CE4+CBM13
  2354841
CE4+CBM50+CBM50+CBM50
  1727533
CE5
  2236307
  2551970
  2238288
  2554149
  2309512
  2476499
  1916518
  1624391
  1612458
  2274912
  2403135
  1618865
  2515653
  2336079
  2363796
CE5+CBM1
  544841
  2534700
CE8
  2140596
  2243431
  1869368
  1710955
  2542349
  2044547
  2290694
  2462149
  1998673
  1627961
  1636588
CE9
  1949688
  2227117
  2240834
CE12
  1608794
  1637552
  1107282
  1600148
  1675969
  851636
  2344387
  2236777
  1616266
  2237116
  1958735
CE15
  2242412
  2240250
CE15+CBM1
  2189236
CE16
  1609599
  2334149
  2533053
  2548838
  1879697
CEnc
  2208465
  2044039
  1610610
  2101884
  1598156
  159256
  2315569
  2546608
  1609715
  2109710
  2227081
  1653864
  2185714
  374358
  2450633
  1633694
  1634116
AA1
  2477412
  2319333
  2304231
  1741797
  2558499
  2278019
  2463098
  1615205
  855725
  2230756
  2339480
  2304200
  1614147
  1721061
  2230193
  2388864
  2679162
  2435762
  1858752
  1046142
  2266213
  1480892
  2476733
  1720486
  2429915
  2249730
  2655693
  1588232
  2682205
  2246633
  1599101
  2083058
  2670876
  2300788
  2347218
  2275214
  2355528
  2337711
  2526126
  1611902
  2227808
  1960212
  2659830
  2235837
  2271402
  1912624
  2674516
  1736606
  2247642
  2230777
  1707078
  2659829
  2249599
  2674507
  2577109
  2037421
  1072537
  1605584
  2413357
  2458355
  2325659
  2025416
  2323521
  2244578
  2330186
  2074393
  2270660
  2659787
  2537283
  2451304
  2457658
  2280583
AA2
  2249535
  2242291
  2559314
  2254525
  2658064
  1947500
  2237261
  2310277
  2457728
  2323977
  1487081
  2678621
  2574776
  2284856
  2233041
  2658181
  2245720
  2658690
  2542641
  2373370
  2250204
  1715727
  2231542
  2678972
  2255638
  2226775
  2234182
  1616861
  2245739
  2662676
  2323106
  2678615
  2662666
  2667444
  2252178
  2322738
  2240150
  2231923
  2277079
  2337123
  2380899
  2553235
  2651667
  2521406
  2675273
  2249579
  1745138
  2368779
  2446495
  2334113
  1622456
  2438323
  1604996
  2519631
AA3
  1864748
  2228910
  2108243
  2112612
  1972335
  2236334
  1891249
  2016088
  2554194
  2463717
  1606395
  938112
  1878398
  1491229
  2137042
  2537987
  2371996
  1910815
  1610216
  360261
  2235626
  2445090
  2277033
  2315419
  2245196
  2336897
  363340
  1661838
  1639290
  2495901
  2231078
  2233870
  2428526
  2232821
  2519725
  2033242
  2230079
  2236546
  2512079
  1966235
  2408642
  1874248
  1975380
  2277862
  2426779
  2049620
  2398580
  2398564
  1977422
  2231071
  2331471
  2014344
  60695
  1860064
  1725150
  2661185
  2331842
  1873626
  2200248
  2238284
  1603796
  2253091
  2017256
  2445093
  2266270
  2051667
  2346420
  2359839
  2250488
  1717346
  2027878
  1624106
  2538991
  1653996
  2186649
  2126780
  1674140
  2083534
  2312423
  2276891
  1031976
  2248997
  2321128
  2373346
  2309497
  2340495
  2311060
  1649977
  1622940
  2677031
  2537415
  1987033
  2059209
  2534954
  2676043
  2345994
  2494097
  1600388
  2072726
  2236680
  2402680
  1856043
  2082636
  2279180
  2346419
  2543990
  2565949
  2235927
  2112631
  2267937
  2106741
  2372569
  2087190
  2673129
  1526039
  1592317
  1621845
  2428179
  2478256
  1713533
  2016092
  1715128
  1865208
  1864753
  1641958
  2652334
  2447939
  2092427
  2108020
  2237720
  1998630
  1612300
  1915932
  2279005
  2231291
  2402762
  1589384
  1878043
  2471904
  1965379
  2233102
  2051662
  1953576
  2374811
  1189886
  2493226
  2234025
  1595284
  2653733
  1647604
AA3
  2235734
  2312204
  1601793
  2252782
  2040348
  2119809
  1644105
  2570479
  1622905
  2661998
  2047584
  2363225
  2435621
  2548596
  1467893
  1892543
  1605603
  2664455
  2505018
  2297408
  530251
  2675422
  2681386
  1630220
  2299115
  2347632
  2226811
  2254329
  1868276
  2230786
  1879664
  1644563
  2314603
  2408629
  2662146
  2537696
  2237493
  1645381
  2532728
  2356944
  2077469
  755239
  1628788
  2532615
  2017227
  501783
  2358333
  1611001
  2015948
  1854648
  2232342
  2665244
  1589355
  2349120
  1638167
  2232140
  2231745
  2073076
  1860544
  2029976
  2023354
  2302417
  2306808
  2458171
  2673123
  1892145
  2317389
  1647956
AA5
  2450071
  2290211
  1178856
  529234
  2235633
  1649767
  1723049
  2250132
  2250372
  2508492
  2390453
  2255083
  172732
  1038549
  2229281
  1861326
  1657863
  2648699
  2235642
  1620215
  2235577
  2416353
  1699716
  2284908
  1648623
  1586333
  1627534
  1610657
  8396
  1657857
  2254676
AA6
  2415212
  2235706
  2213081
  146275
  1921058
  2249566
  2255816
  2097537
  2289273
  2667924
  2318416
  2097534
  1619048
  2255766
  150228
  2235714
AA7
  2235916
  2246307
  1649001
  1666088
  656099
  2505004
  2535331
  1630137
  2155139
AA8+AA3
  2509287
AA9
  2242471
  1652390
  1855143
  1870543
  1655877
  2229878
  2272037
  2256244
  1616094
  2525285
  1616088
  2237649
  1191237
  2428722
  336916
  1852148
  1699845
  2574080
  1596191
  2231486
  1950284
  2333823
  2437607
  1850471
  2554702
  2555890
AA9+CBM1
  756961
  698603
  2367886
  2513257
AA10
  1900081
  2369131
  1649384
  2328507
  1641816
  1635851
  2328525
AA12
  525180
AA14
  2010005
  2249257
  2197046
  2001499
  1954416
AA16
  2241934
  1955295
CBM1
  1864342
  2655872
  115556
  2123027
  1985071
  2035019
  1988639
  2025876
  1176631
  2371471
  1968483
  2053709
  1989746
  1972534
  2313868
  2318423
CBM1+CBM1+CBM1+CBM1
  2672772
CBM1+CE16
  2528752
  2239814
CBM1+CE3
  2361650
CBM1+GH10
  2235992
  2414894
CBM1+GH27
  2304381
CBM1+GH5
  2230852
  2233957
  2551187
  2341306
  1644816
  971416
  2311634
  2065236
  2368657
  1604108
  1959048
  2410282
CBM1+GH6
  2364720
  2299248
CBM1+GH62
  2239913
CBM12
  1968109
CBM13
  1886666
  2342401
  2414189
  1982934
  2341354
  1623654
  1539876
  1855409
  2005473
  2655838
  1675159
  2075571
  1649003
  2079583
  2529235
  2356545
  1998780
  1472970
  2356569
  2004935
  1894375
  2016250
  2008070
  1720300
  2673105
  1998867
  1626277
  1608137
  1947100
  247045
  2379113
  2036865
  2183114
  2042149
  2672409
  1452530
  1727078
  1658898
  1621241
  1601935
  1601913
  2075544
  2350334
  2090081
  1623615
  2313055
  2193260
  2060214
  2050182
  1637017
  2180314
  1637029
  2669200
  1915232
  2349394
  2008071
  2364354
  2353632
  1462992
  2505438
  2147865
  2016370
  1640528
  2365864
  1958190
  1714593
CBM13+CBM13
  1908996
  1888659
  2334071
  2654233
  1997924
  1892287
  1201694
  2541337
  1075751
  2648904
  53694
  1628660
  2050307
  2480463
  2182348
  2652270
  2672641
  2548907
  2261411
  2378720
  2667772
  2018583
  2000616
  2312036
  2527886
  2061241
  2348318
  2338058
  1968952
  1865751
  2536106
  1997913
  1617984
CBM13+GH79
  1948170
CBM14
  1637616
CBM18+CBM18+GH18
  2249603
  1962756
  1957432
CBM18+GH16
  2009498
  1992922
CBM18+GH18
  1502760
  1953999
CBM19
  1888807
  2339520
CBM21
  2563648
  1454434
  2343278
  2184435
  2660564
  2201529
  1706548
  2175951
  2563650
  2669598
  1877199
  1850583
  2494892
  2288372
  2414196
  2306912
  1097073
  2661285
  1864178
  2525341
  2577413
CBM21+GH13
  2471947
CBM48
  209903
CBM48+GH13
  2228398
CBM50
  1917316
  2305925
  1902194
  1641732
  1543236
  1865289
  311433
CBM50+CBM50
  1626247
  2343226
  1644895
  1498407
  1903877
  290146
  1666185
CBM50+CBM50+CBM18+GH18
  2252664
  959654
  2247787
  1602177
  2441765
CBM50+CBM50+CBM50
  1593975
CBM50+CBM50+CBM50+CBM50
  1638994
  2673334
CBM50+CBM50+CBM50+CBM50+CBM50
  2417423
  1593869
  2247113
CBM50+CBM50+CBM50+CBM50+CBM50+CBM50
  1664894
CBM50+CBM50+CBM50+CBM50+CBM50+CBM50+CBM50+CBM50
  1702920
CBM50+GH18
  1910385
CBM52
  1911306
  2331454
CBM52+CBM52
  1985715
  2098076
  2313280
  959792
  824136
  1916539
  2034445
CBM67
  1866278
  1895414
  1638220
  2669833
  2075867
  2273352
  2367191
  2439018
  1863080
  1470244
  2343545
  1618714
  2323723
  1906727
  2569537
  1928439
  741276
  2453864
  718310
  1911592
  2075859
  2378626
  1722416
  2356412
  2344110
  1926071
  1713163
  2369902
CBM67+CBM67
  1607248
  1875390
  1858604
  2371302
  1181461
  2352924
  2515978
  1610856
  1864318
  1858613
  1622198
  1617882
  1090255
  2075864
  2422835
CBM67+CBM67+GH78
  2517904
  2271824
CBM67+GH78
  2494456
CBMnc
  2004882